Organism: Confluentibacter flavum. Proteins placed by automatic annotation (unreviewed entries).

Sub-pathway: pyridoxine 5'-phosphate from D-erythrose 4-phosphate
Step 3 of 5: phosphoserine transaminase (EC 2.6.1.52). Genes: serC (CSW08_07255, A0A2N3HL16)
  O-phospho-L-serine + 2-oxoglutarate = 3-phosphooxypyruvate + L-glutamate [RHEA:14329]
  4-(phosphooxy)-L-threonine + 2-oxoglutarate = (R)-3-hydroxy-2-oxo-4-phosphooxybutanoate + L-glutamate [RHEA:16573]
Step 5 of 5: pyridoxine 5'-phosphate synthase (EC 2.6.99.2). Genes: pdxJ (CSW08_17235, A0A2N3HG26)
  3-amino-2-oxopropyl phosphate + 1-deoxy-D-xylulose 5-phosphate = pyridoxine 5'-phosphate + phosphate + 2 H2O + H(+) [RHEA:15265]

Pathway: pyridoxine 5'-phosphate biosynthesis (cofactor biosynthesis) in Confluentibacter flavum.
